A KEGG organism pathway
Organism: Mycobacterium kansasii ATCC 12478 (Prokaryotes > Bacteria > Actinomycetota > Mycobacterium)
Projected from a reference pathway through KEGG orthologs, so not all of it need apply to this organism.
Only part of this genome's gene assignments is listed here.

## Genes
* secA (MKAN_00320): preprotein translocase subunit SecA [K03070; EC 7.4.2.8]
* MKAN_21320: preprotein translocase subunit SecA [K03070; EC 7.4.2.8]
* secY (MKAN_19850): preprotein translocase subunit SecY [K03076]
* MKAN_24195: signal recognition particle [K03106; EC 3.6.5.4]
* MKAN_24095: cell division protein FtsY [K03110]
* tatA (MKAN_02145): sec-independent protein translocase protein TatA [K03116]
* yajC (MKAN_26165): preprotein translocase subunit YajC [K03210]

This pathway is Bacterial secretion system - Mycobacterium kansasii ATCC 12478.
KEGG pathway mkn03070
Class: Environmental Information Processing > Membrane transport

Gram-negative bacteria secrete a wide range of proteins whose functions include biogenesis of organelles, such as pilli and flagella, nutrient acquisition, virulence, and efflux of drugs and other toxins. Six distinct secretion systems have been shown to mediate protein export through the inner and outer membranes of Gram-negative bacteria. These pathways are highly conserved throughout the Gram-negative bacterial species. In Gram-positive bacteria, secreted proteins are commonly translocated across the single membrane by the Sec pathway or the two-arginine (Tat) pathway.
